Dafachronic acid biosynthesis in Maylandia zebra

Class: Steroid hormone biosynthesis. Proteins placed by automatic annotation (unreviewed entries).

Member: cholesterol 7-desaturase (EC 1.14.19.21). Genes: ENSMZEG00005015538.1 (A0A3P9CEJ6)
  cholesterol + NADPH + O2 + H(+) = 7-dehydrocholesterol + NADP(+) + 2 H2O [RHEA:45024]
  cholesterol + NADH + O2 + H(+) = 7-dehydrocholesterol + NAD(+) + 2 H2O [RHEA:51644]
